Pathway: Butanoate metabolism - Mucilaginibacter xinganensis
KEGG pathway muc00650
Organism: Mucilaginibacter xinganensis (Prokaryotes > Bacteria > Bacteroidota > Mucilaginibacter)
The steps and any description are KEGG's general ones. This genome's genes are matched to them by orthology.
Class: Metabolism > Carbohydrate metabolism

## Reactions
* Acetyl-CoA <=> Acetoacetyl-CoA. 2 Acetyl-CoA <=> CoA + Acetoacetyl-CoA (R00238, EC 2.3.1.9). Catalysed by acetyl-CoA C-acetyltransferase: MuYL_2675.
* (S)-3-Hydroxy-3-methylglutaryl-CoA => Acetoacetate + Acetyl-CoA. (S)-3-Hydroxy-3-methylglutaryl-CoA <=> Acetyl-CoA + Acetoacetate (R01360, EC 4.1.3.4). Catalysed by hydroxymethylglutaryl-CoA lyase: MuYL_1863.
* Succinate semialdehyde => Succinate. Succinate semialdehyde + NAD+ + H2O <=> Succinate + NADH + H+ (R00713, EC 1.2.1.16). Catalysed by succinate-semialdehyde dehydrogenase / glutarate-semialdehyde dehydrogenase: MuYL_2111.
* Succinate semialdehyde => Succinate. Succinate semialdehyde + NADP+ + H2O <=> Succinate + NADPH + H+ (R00714, EC 1.2.1.16, 1.2.1.79). Catalysed by succinate-semialdehyde dehydrogenase / glutarate-semialdehyde dehydrogenase: MuYL_2111.
* Acetoacetate <=> Acetoacetyl-CoA. Succinyl-CoA + Acetoacetate <=> Succinate + Acetoacetyl-CoA (R00410, EC 2.8.3.5). Catalysed by 3-oxoacid CoA-transferase subunit A: MuYL_2157; 3-oxoacid CoA-transferase subunit B: MuYL_2158.
* Succinate <=> Fumarate. Quinone + Succinate <=> Hydroquinone + Fumarate (R02164, EC 1.3.5.1). Catalysed by succinate dehydrogenase flavoprotein subunit: MuYL_1569; succinate dehydrogenase iron-sulfur subunit: MuYL_1568; succinate dehydrogenase cytochrome b subunit: MuYL_1570.
* Pyruvate => (S)-2-Acetolactate. (S)-2-Acetolactate + CO2 <=> 2 Pyruvate (R00226, EC 2.2.1.6). Catalysed by acetolactate synthase I/II/III large subunit: MuYL_0819; acetolactate synthase I/III small subunit: MuYL_0820.
* (S)-2-Acetolactate => (R)-Acetoin. (S)-2-Acetolactate <=> (R)-Acetoin + CO2 (R02948, EC 4.1.1.5). Catalysed by acetolactate decarboxylase: MuYL_1053.
* Crotonoyl-CoA <=> (S)-3-Hydroxybutanoyl-CoA. (S)-3-Hydroxybutanoyl-CoA <=> Crotonoyl-CoA + H2O (R03026, EC 4.2.1.150). Catalysed by short-chain-enoyl-CoA hydratase: MuYL_0592.
* (S)-3-Hydroxybutanoyl-CoA <=> Acetoacetyl-CoA. (S)-3-Hydroxybutanoyl-CoA + NAD+ <=> Acetoacetyl-CoA + NADH + H+ (R01975, EC 1.1.1.35). Catalysed by 3-hydroxyacyl-CoA dehydrogenase: MuYL_4855.
* (S)-3-Hydroxybutanoyl-CoA <=> Acetoacetyl-CoA. (S)-3-Hydroxybutanoyl-CoA + NADP+ <=> Acetoacetyl-CoA + NADPH + H+ (R01976, EC 1.1.1.157). Catalysed by 3-hydroxybutyryl-CoA dehydrogenase: MuYL_2831.
